Ergosterol biosynthesis in Stachybotrys chartarum IBT 7711

Class: Steroid metabolism. Proteins placed by automatic annotation (unreviewed entries).

Other members. Genes: S7711_09431 (A0A084B2Z5)
